Organism: Marchantia polymorpha
Source: MapMan bin assignment (PLAZA 5.0)

Genes assigned to this bin (1):
- Mapoly0085s0078

MapMan bin: Protein homeostasis > ubiquitin-proteasome system > 26S proteasome > 19S regulatory particle > ATPase components > regulatory component RPT5
Identifier: 19.2.5.2.1.5
Parent bin: Protein homeostasis > ubiquitin-proteasome system > 26S proteasome > 19S regulatory particle > ATPase components
